Protein lipoylation via exogenous pathway in 'Catharanthus roseus' aster yellows phytoplasma

Class: Protein modification. Proteins placed by automatic annotation (unreviewed entries).

Sub-pathway: protein N(6)-(lipoyl)lysine from lipoate
Step 1 of 2: lipoate--protein ligase (EC 6.3.1.20). Genes: EXT02_01415 (A0A4P6MDR4)
  L-lysyl-[lipoyl-carrier protein] + (R)-lipoate + ATP = N(6)-[(R)-lipoyl]-L-lysyl-[lipoyl-carrier protein] + AMP + diphosphate + H(+) [RHEA:49288]
